# Pantothenate and CoA biosynthesis - Spiractinospora alimapuensis
KEGG pathway saiu00770
Organism: Spiractinospora alimapuensis (Prokaryotes > Bacteria > Actinomycetota > Spiractinospora)
Genes are placed on KEGG's reference pathway by orthology. The organism may not use every step.
Class: Metabolism > Metabolism of cofactors and vitamins

## Coenzyme A biosynthesis, pantothenate => CoA (module M00120, complete in this genome)
1) Pantothenate => D-4'-Phosphopantothenate. ATP + Pantothenate <=> ADP + D-4'-Phosphopantothenate (R03018, EC 2.7.1.33). Catalysed by type I pantothenate kinase: J4H86_19880; type III pantothenate kinase: J4H86_19205.
2) D-4'-Phosphopantothenate => (R)-4'-Phosphopantothenoyl-L-cysteine. CTP + D-4'-Phosphopantothenate + L-Cysteine <=> CMP + Diphosphate + (R)-4'-Phosphopantothenoyl-L-cysteine (R04231, EC 6.3.2.5). Catalysed by phosphopantothenoylcysteine decarboxylase / phosphopantothenate---cysteine ligase: coaBC (J4H86_05280).
3) (R)-4'-Phosphopantothenoyl-L-cysteine => Pantetheine 4'-phosphate. (R)-4'-Phosphopantothenoyl-L-cysteine <=> Pantetheine 4'-phosphate + CO2 (R03269, EC 4.1.1.36). Catalysed by phosphopantothenoylcysteine decarboxylase / phosphopantothenate---cysteine ligase: coaBC.
4) Pantetheine 4'-phosphate <=> Dephospho-CoA. ATP + Pantetheine 4'-phosphate <=> Diphosphate + Dephospho-CoA (R03035, EC 2.7.7.3). Catalysed by pantetheine-phosphate adenylyltransferase: coaD (J4H86_23270).
5) Dephospho-CoA => CoA. ATP + Dephospho-CoA <=> ADP + CoA (R00130, EC 2.7.1.24). Catalysed by dephospho-CoA kinase: J4H86_04530.

## Pantothenate biosynthesis, valine/L-aspartate => pantothenate (module M00119, partly present)
1) L-Valine <=> 3-Methyl-2-oxobutanoic acid. L-Valine + 2-Oxoglutarate <=> 3-Methyl-2-oxobutanoic acid + L-Glutamate (R01214, EC 2.6.1.42). Catalysed by branched-chain amino acid aminotransferase: J4H86_23070, J4H86_25520.
2) 3-Methyl-2-oxobutanoic acid => 2-Dehydropantoate. 5,10-Methylenetetrahydrofolate + 3-Methyl-2-oxobutanoic acid + H2O <=> Tetrahydrofolate + 2-Dehydropantoate (R01226, EC 2.1.2.11). Catalysed by 3-methyl-2-oxobutanoate hydroxymethyltransferase: panB (J4H86_05910).
3) 2-Dehydropantoate <=> (R)-Pantoate. Reaction R02472. No gene is listed for this step.
4) New starting compound: L-Aspartate => beta-Alanine. L-Aspartate <=> beta-Alanine + CO2 (R00489, EC 4.1.1.11). Catalysed by aspartate 1-decarboxylase: J4H86_01085.
5) (R)-Pantoate + beta-Alanine => Pantothenate. ATP + (R)-Pantoate + beta-Alanine <=> AMP + Diphosphate + Pantothenate (R02473, EC 6.3.2.1). Catalysed by pantoate--beta-alanine ligase: J4H86_19195.

## Further reactions
- 3-Aminopropanal => beta-Alanine. 3-Aminopropanal + NAD+ + H2O <=> beta-Alanine + NADH + H+ (R00904, EC 1.2.1.3). Catalysed by aldehyde dehydrogenase (NAD+): J4H86_09450, J4H86_26810.
- CoA + Apo-[acyl-carrier protein] => Acyl-carrier protein + Adenosine 3',5'-bisphosphate. CoA + Apo-[acyl-carrier protein] <=> Adenosine 3',5'-bisphosphate + Acyl-carrier protein (R01625, EC 2.7.8.-). Catalysed by 4'-phosphopantetheinyl transferase: J4H86_01125.
- Acyl-carrier protein => Pantetheine 4'-phosphate + Apo-[acyl-carrier protein]. Acyl-carrier protein + H2O <=> Pantetheine 4'-phosphate + Apo-[acyl-carrier protein] (R01623, EC 3.1.4.14). Catalysed by [acyl-carrier-protein] phosphodiesterase: J4H86_12480.
- Pyruvate => (S)-2-Acetolactate. (S)-2-Acetolactate + CO2 <=> 2 Pyruvate (R00226, EC 2.2.1.6). Catalysed by acetolactate synthase I/II/III large subunit: J4H86_04350, J4H86_23045; acetolactate synthase I/III small subunit: ilvN (J4H86_23050).
- (S)-2-Acetolactate => (R)-2,3-Dihydroxy-3-methylbutanoate. (R)-2,3-Dihydroxy-3-methylbutanoate + NADP+ <=> (S)-2-Acetolactate + NADPH + H+ (R04439, EC 1.1.1.86). Catalysed by ketol-acid reductoisomerase: ilvC (J4H86_23055).
- (R)-2,3-Dihydroxy-3-methylbutanoate => 3-Methyl-2-oxobutanoic acid. (R)-2,3-Dihydroxy-3-methylbutanoate <=> 3-Methyl-2-oxobutanoic acid + H2O (R04441, EC 4.2.1.9). Catalysed by dihydroxy-acid dehydratase: ilvD (J4H86_24690).
- 3-Ureidopropionate => beta-Alanine. 3-Ureidopropionate + H2O <=> beta-Alanine + CO2 + Ammonia (R00905, EC 3.5.1.6). Catalysed by beta-ureidopropionase / N-carbamoyl-L-amino-acid hydrolase: J4H86_24315.
- Pantetheine => Pantetheine 4'-phosphate. ATP + Pantetheine <=> ADP + Pantetheine 4'-phosphate (R02971, EC 2.7.1.33). Catalysed by type I pantothenate kinase: J4H86_19880; type III pantothenate kinase: J4H86_19205.
- N-((R)-Pantothenoyl)-L-cysteine => (R)-4'-Phosphopantothenoyl-L-cysteine. ATP + N-((R)-Pantothenoyl)-L-cysteine <=> ADP + (R)-4'-Phosphopantothenoyl-L-cysteine (R04391, EC 2.7.1.33). Catalysed by type I pantothenate kinase: J4H86_19880; type III pantothenate kinase: J4H86_19205.

## Modules complete in this genome
- Valine/isoleucine biosynthesis, pyruvate => valine / 2-oxobutanoate => isoleucine (M00019)
- Coenzyme A biosynthesis, pantothenate => CoA (M00120)
